EMBL GEMs Oceaniovalibus guishaninsula JLT2003: Valine, leucine and isoleucine degradation
Organism: Oceaniovalibus guishaninsula JLT2003
3 reactions and 2 genes.
The model file names no subsystems; reactions are grouped by the subsystem or pathway that their identifiers have in BiGG, VMH, KEGG or MetaCyc, so a group may be only a fragment of its pathway.

1. 2 Methylprop 2 enoyl CoA  2 Methylbut 2 enoyl CoA, EC 4.2.1.17
   H2O + Trans-2-Methylbut-2-enoyl-CoA <-> (S)-3-Hydroxy-2-methylbutyryl-CoA  (cytosol)
   Genes: WP_007426502.1

2. 3 hydroxyacyl CoA dehydrogenase  2 Methylacetoacetyl CoA, EC 1.1.1.35
   Nicotinamide adenine dinucleotide + (S)-3-Hydroxy-2-methylbutyryl-CoA <-> H+ + Nicotinamide adenine dinucleotide - reduced + 2-Methyl-3-acetoacetyl-CoA  (cytosol)

3. 2-Methylacetyl-CoA thiolase, EC 2.3.1.9
   Coenzyme A + 2-Methyl-3-acetoacetyl-CoA -> Acetyl-CoA + Propanoyl-CoA  (cytosol)
   Genes: WP_007426788.1